L-phenylalanine degradation in Diploscapter pachys

Class: Amino-acid degradation. Proteins placed by automatic annotation (unreviewed entries).

Sub-pathway: acetoacetate and fumarate from L-phenylalanine
Step 1 of 6: phenylalanine 4-monooxygenase (EC 1.14.16.1). Genes: WR25_21254 (A0A2A2JDF3), WR25_14379 (A0A2A2M3C6)
  (6R)-L-erythro-5,6,7,8-tetrahydrobiopterin + L-phenylalanine + O2 = (4aS,6R)-4a-hydroxy-L-erythro-5,6,7,8-tetrahydrobiopterin + L-tyrosine [RHEA:20273]
Step 4 of 6: homogentisate 1,2-dioxygenase (EC 1.13.11.5). Genes: WR25_18132 (A0A2A2JG06), WR25_01983 (A0A2A2L4G2)
  homogentisate + O2 = 4-maleylacetoacetate + H(+) [RHEA:15449]
Step 5 of 6: maleylacetoacetate isomerase (EC 5.2.1.2). Genes: WR25_08110 (A0A2A2JM20), WR25_03274 (A0A2A2JQR5), WR25_07246 (A0A2A2L7P6), WR25_26565 (A0A2A2LSN2)
  4-maleylacetoacetate = 4-fumarylacetoacetate [RHEA:14817]
Step 6 of 6: fumarylacetoacetase (EC 3.7.1.2). Genes: WR25_04083 (A0A2A2J5B2), WR25_00700 (A0A2A2LUI8)
  4-fumarylacetoacetate + H2O = acetoacetate + fumarate + H(+) [RHEA:10244]

Not placed at a step:
Other members. Genes: WR25_01983 (A0A2A2L435), WR25_11442 (A0A2A2M4U6)
